A KEGG organism pathway
Organism: Streptomyces camelliae (Prokaryotes > Bacteria > Actinomycetota > Streptomyces)
Derived from the reference map by orthology, which does not show that the pathway is active here.

Reactions:
* 2-Chloromaleylacetate => 2-Maleylacetate. 2-Chloromaleylacetate + NADH <=> 2-Maleylacetate + NAD+ + Cl- (R05355, EC 1.3.1.32). Catalysed by maleylacetate reductase: O1G22_03695.
* Benzene-1,2,4-triol => 2-Maleylacetate. Benzene-1,2,4-triol + Oxygen <=> 2-Maleylacetate (R03891, EC 1.13.11.37). Catalysed by hydroxyquinol 1,2-dioxygenase: O1G22_03690.
* 2,5-Dichloro-carboxymethylenebut-2-en-4-olide => 2,5-Dichloro-4-oxohex-2-enedioate. 2,5-Dichloro-carboxymethylenebut-2-en-4-olide + H2O <=> 2,5-Dichloro-4-oxohex-2-enedioate (R06835, EC 3.1.1.45). Catalysed by carboxymethylenebutenolidase: O1G22_38390.
* 2,5-Dichloro-4-oxohex-2-enedioate => 2-Chloro-3-oxoadipate. 2,5-Dichloro-4-oxohex-2-enedioate + 2 NADH + 2 H+ <=> 2-Chloro-3-oxoadipate + Hydrochloric acid + 2 NAD+ (R06848, EC 1.3.1.32). Catalysed by maleylacetate reductase: O1G22_03695.
* cis-2-Chloro-4-carboxymethylenebut-2-en-1,4-olide => 2-Chloromaleylacetate. cis-2-Chloro-4-carboxymethylenebut-2-en-1,4-olide + H2O <=> 2-Chloromaleylacetate (R05511, EC 3.1.1.45). Catalysed by carboxymethylenebutenolidase: O1G22_38390.
* trans-4-Carboxymethylenebut-2-en-4-olide => 2-Maleylacetate. trans-4-Carboxymethylenebut-2-en-4-olide + H2O <=> 2-Maleylacetate (R06838, EC 3.1.1.45). Catalysed by carboxymethylenebutenolidase: O1G22_38390.
* 2,4-Dichlorophenol => 3,5-Dichlorocatechol. 2,4-Dichlorophenol + Oxygen + NADPH + H+ <=> 3,5-Dichlorocatechol + NADP+ + H2O (R03997, EC 1.14.13.20). Catalysed by 2,4-dichlorophenol 6-monooxygenase: O1G22_43855.
* 4-Chlorophenol => 4-Chlorocatechol. 4-Chlorophenol + Oxygen + NADPH + H+ <=> 4-Chlorocatechol + NADP+ + H2O (R05441, EC 1.14.13.20). Catalysed by 2,4-dichlorophenol 6-monooxygenase: O1G22_43855.
* cis-4-Carboxymethylenebut-2-en-4-olide => 2-Maleylacetate. cis-4-Carboxymethylenebut-2-en-4-olide + H2O <=> 2-Maleylacetate (R03893, EC 3.1.1.45). Catalysed by carboxymethylenebutenolidase: O1G22_38390.
* Protoanemonin => cis-Acetylacrylate. Protoanemonin + H2O <=> cis-Acetylacrylate (R05510, EC 3.1.1.45). Catalysed by carboxymethylenebutenolidase: O1G22_38390.
* 2,3,5-Trichlorodienelactone => 2,3,5-Trichloromaleylacetate. 2,3,5-Trichlorodienelactone + H2O <=> 2,3,5-Trichloromaleylacetate (R09136, EC 3.1.1.45). Catalysed by carboxymethylenebutenolidase: O1G22_38390.
* 2,3,5-Trichloromaleylacetate => 2,4-Dichloro-3-oxoadipate. 2,3,5-Trichloromaleylacetate + 2 NADH + 2 H+ <=> 2,4-Dichloro-3-oxoadipate + 2 NAD+ + Hydrochloric acid (R09137, EC 1.3.1.32). Catalysed by maleylacetate reductase: O1G22_03695.
* 2,3,5-Trichloromaleylacetate => 2,4-Dichloro-3-oxoadipate. 2,3,5-Trichloromaleylacetate + 2 NADPH + 2 H+ <=> 2,4-Dichloro-3-oxoadipate + 2 NADP+ + Hydrochloric acid (R09138, EC 1.3.1.32). Catalysed by maleylacetate reductase: O1G22_03695.

Compounds on the reference map, across all species:
CO2; Succinate; Catechol; Phenol; Glycolate; Hydroquinone; 2-Hydroxymuconate semialdehyde; Benzene; 4-Chlorophenol; 2-Maleylacetate; 4-Chlorocatechol; Pentachlorophenol; 2,4-Dichlorophenol; Benzene-1,2,4-triol; 3,5-Dichlorocatechol; Tetrachlorohydroquinone; 2-Chloro-cis,cis-muconate; 3-Chloro-cis,cis-muconate; 2,4-Dichlorophenoxyacetate; 2,4-Dichloro-cis,cis-muconate; cis-1,2-Dihydrobenzene-1,2-diol; cis-4-Carboxymethylenebut-2-en-4-olide; 2-Chloro-2,5-dihydro-5-oxofuran-2-acetate; cis-2-Chloro-4-carboxymethylenebut-2-en-1,4-olide; trans-2-Chloro-4-carboxymethylenebut-2-en-1,4-olide; 3-Chlorocatechol; 6-Chlorobenzene-1,2,4-triol; 2-Chloromaleylacetate; 1,2,4-Trichlorobenzene; gamma-Pentachlorocyclohexene; 1,3,4,6-Tetrachloro-1,4-cyclohexadiene; 2,4,5-Trichloro-2,5-cyclohexadiene-1-ol; 2,5-Dichloro-2,5-cyclohexadiene-1,4-diol; 2,5-Dichlorohydroquinone; Chlorohydroquinone; 2,5-Dichlorophenol; cis,cis-4-Hydroxymuconic semialdehyde; Chloroacetic acid; beta-1,2,3,4,5,6-Hexachlorocyclohexane; delta-3,4,5,6-Tetrachlorocyclohexene; Chlorobenzene; Lindane; 4-Chlorophenoxyacetate; 5-Chloro-2-hydroxymuconic semialdehyde; Protoanemonin; cis-Acetylacrylate; 1,4-Dichlorobenzene; 3,6-Dichloro-cis-1,2-dihydroxycyclohexa-3,5-diene; 3,6-Dichlorocatechol; 2,5-Dichloro-cis,cis-muconate; 2,6-Dichlorophenol; 2,6-Dichlorohydroquinone; 2,4,6-Trichlorophenol; 2,3,6-Trichlorohydroquinone; 2,4,5-Trichlorophenoxyacetic acid; 2,4,5-Trichlorophenol; 5-Chloro-1,2,4-trihydroxybenzene; 2-Hydroxy-1,4-benzoquinone; 5,6-Dichloro-1,3-cyclohexadiene; 3,4,6-Trichlorocatechol; 3,4,6-Trichloro-cis-1,2-dihydroxycyclohexa-3,5-diene; 2,3,5-Trichloro-cis,cis-muconate; 2,5-Dichloro-carboxymethylenebut-2-en-4-olide; 2,5-Dichloro-4-oxohex-2-enedioate; 2-Chloro-3-oxoadipate; 3-Chloro-cis-1,2-dihydroxycyclohexa-3,5-diene; trans-4-Carboxymethylenebut-2-en-4-olide; 2,4-Dichloroaniline; 4-Chloroaniline; beta-2,3,4,5,6-Pentachlorocyclohexanol; beta-2,3,5,6-Tetrachloro-1,4-cyclohexanediol; 3-Chloro-2-hydroxymuconic semialdehyde; 1,2,3,4-Tetrachlorobenzene; cis-Chlorobenzene dihydrodiol; Tetrachlorocatechol; Tetrachloro-cis,cis-muconate; 2,3,5-Trichlorodienelactone; 2,3,5-Trichloromaleylacetate; 2,4-Dichloro-3-oxoadipate; Chloranil; 2,6-Dichloro-p-benzoquinone; 2,5-Dichloro-p-benzoquinone; 5-Chloro-2-hydroxy-p-benzoquinone

This pathway is Chlorocyclohexane and chlorobenzene degradation - Streptomyces camelliae.
KEGG pathway scaj00361
Class: Metabolism > Xenobiotics biodegradation and metabolism

Related pathways:
* Citrate cycle (TCA cycle); Benzoate degradation; Glyoxylate and dicarboxylate metabolism
